# Enzyme classification > EC_2 transferases > EC_2.5 transferase transferring alkyl or aryl group, other than methyl group

Organism: Carpinus fangiana
Source: MapMan bin assignment (PLAZA 5.0)

Genes assigned to this bin (17):
Cfa003904, Cfa006476, Cfa006477, Cfa010073, Cfa019093, Cfa019592, Cfa019875, Cfa022405, Cfa023692, Cfa023873, Cfa023884, Cfa024408, Cfa024739, Cfa025068, Cfa025200, Cfa025767, Cfa026145

Identifier: 50.2.5
Parent bin: Enzyme classification > EC_2 transferases
